A KEGG organism pathway
Organism: Megalopta genalis (Eukaryotes > Animals > Insects > Hymenoptera)
Derived from the reference map by orthology, which does not show that the pathway is active here.

Genes
  mtSSB (117227121): single-stranded DNA-binding protein, mitochondrial [K03111]
  117224428: ribonuclease H1-like isoform X1 [K03469; EC 3.1.26.4]
  rnh1 (117229398): ribonuclease H1-like [K03469; EC 3.1.26.4]
  RpA-70 (117219224): replication protein A 70 kDa DNA-binding subunit [K07466]
  117222646: proliferating cell nuclear antigen-like [K04802]
  117223500: proliferating cell nuclear antigen [K04802]
  Dna2 (117227006): DNA replication ATP-dependent helicase/nuclease DNA2 [K10742; EC 5.6.2.3, 3.1.-.-]
  Fen1 (117224365): flap endonuclease 1 [K04799; EC 3.1.-.-]
  DNAlig1 (117217912): DNA ligase 1 isoform X1 [K10747; EC 6.5.1.1, 6.5.1.6, 6.5.1.7]
  117222664: DNA polymerase alpha catalytic subunit-like isoform X1 [K02320; EC 2.7.7.7]
  DNApol-alpha180 (117228028): DNA polymerase alpha catalytic subunit isoform X1 [K02320; EC 2.7.7.7]
  DNApol-alpha73 (117219374): DNA polymerase alpha subunit B [K02321]
  DNApol-alpha50 (117226005): DNA primase small subunit isoform X1 [K02684; EC 2.7.7.102]
  117222557: DNA primase large subunit-like isoform X1 [K02685]
  117227576: DNA primase large subunit-like [K02685]
  117228918: DNA primase large subunit-like [K02685]
  PolD1 (117227904): DNA polymerase delta catalytic subunit [K02327; EC 2.7.7.7]
  117224554: DNA polymerase delta small subunit-like isoform X1 [K02328]
  117226655: DNA polymerase delta small subunit-like [K02328]
  117228573: DNA polymerase delta subunit 3-like [K03504]
  DNApol-epsilon255 (117220098): DNA polymerase epsilon catalytic subunit A [K02324; EC 2.7.7.7]
  DNApol-epsilon58 (117218351): DNA polymerase epsilon subunit 2 [K02325; EC 2.7.7.7]
  Chrac-14 (117228554): DNA polymerase epsilon subunit 3 [K02326; EC 2.7.7.7]
  PolE4 (117217902): DNA polymerase epsilon subunit 4-like [K03506; EC 2.7.7.7]
  Mcm2 (117225609): DNA replication licensing factor Mcm2 [K02540; EC 5.6.2.3]
  Mcm3 (117220425): DNA replication licensing factor Mcm3 [K02541; EC 5.6.2.3]
  dpa (117224111): DNA replication licensing factor MCM4 [K02212; EC 5.6.2.3]
  117221374: DNA replication licensing factor Mcm5-like [K02209; EC 5.6.2.3]
  Mcm6 (117224793): DNA replication licensing factor Mcm6 [K02542; EC 5.6.2.3]
  Mcm7 (117227296): DNA replication licensing factor Mcm7 [K02210; EC 5.6.2.3]
  117223550: replication protein A 32 kDa subunit-like [K10739]
  117229872: uncharacterized protein LOC117229872 isoform X1 [K10740]
  Gnf1 (117218335): replication factor C subunit 1 [K10754]
  RfC4 (117220307): replication factor C subunit 2 [K10755]
  117229817: replication factor C subunit 4 isoform X1 [K10755]
  RfC38 (117226395): replication factor C subunit 3 [K10756]
  RfC3 (117229807): replication factor C subunit 5 [K10756]
  117220964: ribonuclease H2 subunit A [K10743; EC 3.1.26.4]
  117227298: ribonuclease H2 subunit B isoform X1 [K10744]

This pathway is DNA replication - Megalopta genalis.
KEGG pathway mgen03030
Class: Genetic Information Processing > Replication and repair
